Organism: Streptomyces jeddahensis. Proteins placed by automatic annotation (unreviewed entries).

Sub-pathway: L-tryptophan from chorismate
Step 1 of 5: anthranilate synthase (EC 4.1.3.27). Genes: trpE_2 (STSP_22310, A0A177HW08)
  chorismate + L-glutamine = anthranilate + pyruvate + L-glutamate + H(+) [RHEA:21732]
Step 2 of 5: anthranilate phosphoribosyltransferase (EC 2.4.2.18). Genes: trpD (STSP_42810, A0A177HQ95)
  N-(5-phospho-beta-D-ribosyl)anthranilate + diphosphate = 5-phospho-alpha-D-ribose 1-diphosphate + anthranilate [RHEA:11768]
Step 3 of 5: phosphoribosylanthranilate isomerase (EC 5.3.1.24); 1-(5-phosphoribosyl)-5-[(5-phosphoribosylamino)methylideneamino]imidazole-4-carboxamide isomerase (EC 5.3.1.16). Genes: priA_1 (STSP_22390, A0A177HTS4)
  N-(5-phospho-beta-D-ribosyl)anthranilate = 1-(2-carboxyphenylamino)-1-deoxy-D-ribulose 5-phosphate [RHEA:21540]
  1-(5-phospho-beta-D-ribosyl)-5-[(5-phospho-beta-D-ribosylamino)methylideneamino]imidazole-4-carboxamide = 5-[(5-phospho-1-deoxy-D-ribulos-1-ylimino)methylamino]-1-(5-phospho-beta-D-ribosyl)imidazole-4-carboxamide [RHEA:15469]
Step 4 of 5: indole-3-glycerol-phosphate synthase (EC 4.1.1.48). Genes: trpC (STSP_22270, A0A177HUR3)
  1-(2-carboxyphenylamino)-1-deoxy-D-ribulose 5-phosphate + H(+) = (1S,2R)-1-C-(indol-3-yl)glycerol 3-phosphate + CO2 + H2O [RHEA:23476]
Step 5 of 5: tryptophan synthase (EC 4.2.1.20). Genes: trpB (STSP_22260, A0A177HUV1), trpA (STSP_22250, A0A177HW87)
  (1S,2R)-1-C-(indol-3-yl)glycerol 3-phosphate + L-serine = D-glyceraldehyde 3-phosphate + L-tryptophan + H2O [RHEA:10532]

Pathway: L-tryptophan biosynthesis (amino-acid biosynthesis) in Streptomyces jeddahensis.
